A pathway in Equus caballus.

Interactions:
- Zn2+ -> Zn2+ (promoted by (SLC39A9, SLC39A10, SLC39A12, SLC39A8, SLC39A5, SLC39A4, SLC39A3, SLC39A2, SLC39A1, SLC39A14, SLC39A6))
- Zn2+ + SLC30A10 -> Zn2+ [vesicle] (dashed line)
- Zn2+ -> (MT1A, MT1B, MT1E, MT1F, MT1G, MT1H, MT1M, MT1X, MT2A, MT3, MT1L, MT4)
- SLC30A3 => vesicle
- Zn2+ -> Zn2+ [vesicle] (dashed line)
- Zn2+ -> Zn2+ [vesicle] (promoted by SLC30A2; dashed line)
- Zn2+ -> Zn2+ [vesicle] (promoted by SLC30A4; dashed line)
- vesicle -> Zn2+ (promoted by SLC39A8 [vesicle])
- Zn2+ is required for MTF1
- MTF1 binds MREs [endoplasmic reticulum]
- MREs [endoplasmic reticulum] drives transcription or translation of MTs [endoplasmic reticulum]
- MTs [endoplasmic reticulum] => (MT1A, MT1B, MT1E, MT1F, MT1G, MT1H, MT1M, MT1X, MT2A, MT3, MT1L, MT4)
- Zn2+ -> Zn2+ [nucleus] (promoted by SLC30A9; dashed line)
- Zn2+ [golgi apparatus] -> Zn2+ (promoted by SLC39A9 [golgi apparatus])
- Zn2+ [golgi apparatus] -> Zn2+ (promoted by SLC39A11 [golgi apparatus])
- Zn2+ [golgi apparatus] -> Zn2+ (promoted by SLC39A13)
- SLC30A8 -> vesicle
- Zn2+ -> Zn2+ [vesicle] + Zinc efflux in the extracellular space or into intracellular compartments by ZnT (1-10) transporters belonging to SLC30A family. + Zinc influx into the cytoplasm by ZIP (1-14) transporters, belonging to SLC39A family. (dashed line)
- Zn2+ -> Zn2+ [golgi apparatus] (promoted by SLC30A4; dashed line)
- Zn2+ -> Zn2+ [endoplasmic reticulum] (promoted by SLC30A1; dashed line)
- Zn2+ -> Zn2+ [golgi apparatus] (promoted by SLC30A7; dashed line)
- Zn2+ -> Zn2+ (promoted by SLC30A6; dashed line)
- Zn2+ [endoplasmic reticulum] -> Zn2+ (promoted by SLC39A7)
- Zn2+ -> Zn2+ (promoted by SLC30A5; dashed line)
- Zn2+ -> Zn2+ (promoted by SLC30A1; dashed line)

Genes and proteins (31): MTF1, SLC30A1, SLC39A13, SLC39A9, SLC39A10, SLC39A12, SLC39A8, SLC39A5, SLC39A4, SLC39A3, SLC39A2, SLC39A1, MT1B, MT1H, MT1M, MT1X, MT3, MT4, SLC39A7, SLC39A11, SLC30A9, SLC30A4, SLC30A10, SLC30A3, SLC30A2, SLC39A14, SLC30A5, SLC30A7, SLC30A6, SLC39A6, SLC30A8

Metabolites: Zn2+

Pathway name: Zinc homeostasis
Equus caballus pathway, WikiPathways WP3529
This pathway was inferred from Homo sapiens pathway WP3529.gpml (WP3529_r134312) with a 86.0% conversion rate.
Classified as: neuron; type B pancreatic cell; homeostasis pathway; mammary gland epithelial cell

Zinc is a transition metal and catalytic cofactor involved in many biological processes such as proliferation, development and differentiation, regulation of DNA synthesis, genomic stability, cell activation, RNA transcription, immune function. Zinc homeostasis in cells is ensured by various protein families including zinc transporters, zinc-binding proteins (Metallothioneins, MTs), transcription factors (MTF1-2). ZnT (1-10) transporters are responsible of zinc efflux and are assigned to the SLC30A family while ZIP (1-14) transporters are responsible for the influx of zinc into the cytoplasm and are assigned to the SLC39A family. Zn2+ enters into the cell by the ZIP transporters, and once inside the cell is available to bind metalloproteins (MT) which deliver to ZnT, or the zinc can bind directly to ZnTs and then deliver in the organelles / vesicles or lead outside the cell. Elevated zinc levels have been reported in different tumor tissue, such as breast and lung cancer.

Diagram labels: Early endosomes; Synaptic vesicles (neurons); Endosomes / lysosomes; Insulin granules (pancreatic beta cells); Secretory vesicles (mammary epithelial cells); MTs
Notes on components:
- MTF1: Metal-response element-binding transcription factor-1 (MTF-1) functions as a cellular zinc sensor which coordinates the expression of genes involved in zinc homeostasis.
- SLC39A1: SLC39A1 (ZIP1) transporter is responsible for the influx of zinc into the cytoplasm
- MT1A: zinc is chelated by cytoplasmic proteins, such as MTs
- SLC30A1: SLC30A1 (ZnT1) transporter is responsible of zinc efflux
- MT1B: zinc is chelated by cytoplasmic proteins, such as MTs
- MT1E: zinc is chelated by cytoplasmic proteins, such as MTs
- MT1F: zinc is chelated by cytoplasmic proteins, such as MTs
- MT1G: zinc is chelated by cytoplasmic proteins, such as MTs
- MT1H: zinc is chelated by cytoplasmic proteins, such as MTs
- MT1M: zinc is chelated by cytoplasmic proteins, such as MTs
- MT1X: zinc is chelated by cytoplasmic proteins, such as MTs
- MT2A: zinc is chelated by cytoplasmic proteins, such as MTs
- MT3: zinc is chelated by cytoplasmic proteins, such as MTs
- MT1L: zinc is chelated by cytoplasmic proteins, such as MTs
- MT4: zinc is chelated by cytoplasmic proteins, such as MTs
Literature for components:
- MTF1: PMID 22057392, 11831458, 22289350
- SLC30A9: PMID 17344318
References:
- (2012) A conserved cysteine cluster, essential for transcriptional activity, mediates homodimerization of human metal-responsive transcription factor-1 (MTF-1). . PMID 22057392
- Miles AT et al. (2000) Induction, regulation, degradation, and biological significance of mammalian metallothioneins Crit Rev Biochem Mol Biol. 2000;35(1):35-70.. PMID 10755665
- (2001) Cellular zinc sensors: MTF-1 regulation of gene expression . PMID 11831458
- Huang L et al. (2013) The SLC30 family of zinc transporters - a review of current understanding of their biological and pathophysiological roles . PMID 23506888
- Miles AT et al. (2000) Induction, regulation, degradation, and biological significance of mammalian metallothioneins. Crit Rev Biochem Mol Biol. PMID 10755665
- (2012) The taste of heavy metals: gene regulation by MTF-1 . PMID 22289350
- Kambe T et al. (2014) Current understanding of ZIP and ZnT zinc transporters in human health and diseases. Cell Mol Life Sci.. PMID 24710731
- Jeong J et al. (2013) The SLC39 family of zinc transporters Mol Aspects Med. 2013. PMID 23506894
- Gumulec J et al. (2014) Metallothionein - immunohistochemical cancer biomarker: a meta-analysis. PLoS One. PMID 24416395
- (2007) Role of GAC63 in transcriptional activation mediated by beta-catenin. Chen YH; Yang CK; Xia M; Ou CY; Stallcup MR. PMID 17344318
- Gumulec J et al. (2014) Metallothionein - immunohistochemical cancer biomarker: a meta-analysis. PLoS One. 2014 Jan 8;9(1):e85346. PMID 24416395